A KEGG organism pathway
Organism: Myxococcus xanthus (Prokaryotes > Bacteria > Myxococcota > Myxococcus)
Projected from a reference pathway through KEGG orthologs, so not all of it need apply to this organism.

Reaction sequence 1:
(1) beta-D-Glucose 6-phosphate => D-Glucono-1,5-lactone 6-phosphate. beta-D-Glucose 6-phosphate + NADP+ <=> D-Glucono-1,5-lactone 6-phosphate + NADPH + H+ (R02736, EC 1.1.1.363, 1.1.1.49). Catalysed by glucose-6-phosphate 1-dehydrogenase: zwf (MXAN_0953). Alternatively: beta-D-Glucose 6-phosphate + NAD+ <=> D-Glucono-1,5-lactone 6-phosphate + NADH + H+ (R10907, EC 1.1.1.363). Catalysed by glucose-6-phosphate 1-dehydrogenase: zwf.
(2) D-Glucono-1,5-lactone 6-phosphate => 6-Phospho-D-gluconate. D-Glucono-1,5-lactone 6-phosphate + H2O <=> 6-Phospho-D-gluconate (R02035, EC 3.1.1.31). Catalysed by 6-phosphogluconolactonase: pgl (MXAN_0952).
(3) 6-Phospho-D-gluconate => D-Ribulose 5-phosphate. 6-Phospho-D-gluconate + NADP+ <=> D-Ribulose 5-phosphate + CO2 + NADPH + H+ (R01528, EC 1.1.1.44). Catalysed by 6-phosphogluconate dehydrogenase: gnd (MXAN_0951). Alternatively: 6-Phospho-D-gluconate + NAD+ <=> D-Ribulose 5-phosphate + CO2 + NADH + H+ (R10221, EC 1.1.1.343). Catalysed by 6-phosphogluconate dehydrogenase: gnd.
(4) D-Ribulose 5-phosphate <=> D-Xylulose 5-phosphate (R01529, EC 5.1.3.1). Catalysed by ribulose-phosphate 3-epimerase: rpe (MXAN_6297).
(5) From the product of step 3: D-Ribulose 5-phosphate <=> D-Ribose 5-phosphate. D-Ribose 5-phosphate <=> D-Ribulose 5-phosphate (R01056, EC 5.3.1.6). Catalysed by ribose 5-phosphate isomerase A: rpiA (MXAN_5489); ribose 5-phosphate isomerase B: rpiB (MXAN_4767).
(6) D-Ribose 5-phosphate + D-Xylulose 5-phosphate <=> Sedoheptulose 7-phosphate + D-Glyceraldehyde 3-phosphate. Sedoheptulose 7-phosphate + D-Glyceraldehyde 3-phosphate <=> D-Ribose 5-phosphate + D-Xylulose 5-phosphate (R01641, EC 2.2.1.1). Catalysed by transketolase: tkt (MXAN_7358).
(7) Sedoheptulose 7-phosphate + D-Glyceraldehyde 3-phosphate <=> D-Erythrose 4-phosphate + D-Fructose 6-phosphate (R08575, EC 2.2.1.2). Catalysed by transaldolase: MXAN_5922.
(8) D-Erythrose 4-phosphate + D-Xylulose 5-phosphate <=> D-Fructose 6-phosphate + D-Glyceraldehyde 3-phosphate. D-Fructose 6-phosphate + D-Glyceraldehyde 3-phosphate <=> D-Erythrose 4-phosphate + D-Xylulose 5-phosphate (R01067, EC 2.2.1.1). Catalysed by transketolase: tkt.
(9) D-Fructose 6-phosphate <=> alpha-D-Glucose 6-phosphate. alpha-D-Glucose 6-phosphate <=> D-Fructose 6-phosphate (R13199, EC 5.3.1.9). Catalysed by glucose-6-phosphate isomerase: pgi (MXAN_6908).
(10) alpha-D-Glucose 6-phosphate <=> beta-D-Glucose 6-phosphate (R02739, EC 5.3.1.9). Catalysed by glucose-6-phosphate isomerase: pgi.

Further reactions:
D-Fructose 6-phosphate => D-Fructose 1,6-bisphosphate. ATP + D-Fructose 6-phosphate <=> ADP + D-Fructose 1,6-bisphosphate (R00756, EC 2.7.1.11). Catalysed by 6-phosphofructokinase 2: pfkB (MXAN_2372); ATP-dependent phosphofructokinase / diphosphate-dependent phosphofructokinase: pfkA (MXAN_6373), pfkA (MXAN_4016).
D-Fructose 1,6-bisphosphate <=> D-Glyceraldehyde 3-phosphate. D-Fructose 1,6-bisphosphate <=> Glycerone phosphate + D-Glyceraldehyde 3-phosphate (R01068, EC 4.1.2.13). Catalysed by fructose-bisphosphate aldolase, class I: MXAN_3743.
D-Ribose 5-phosphate <=> 5-Phospho-alpha-D-ribose 1-diphosphate. ATP + D-Ribose 5-phosphate <=> AMP + 5-Phospho-alpha-D-ribose 1-diphosphate (R01049, EC 2.7.6.1). Catalysed by ribose-phosphate pyrophosphokinase: prs (MXAN_5075), MXAN_7156.
D-Fructose 6-phosphate <=> D-Fructose 1,6-bisphosphate. Diphosphate + D-Fructose 6-phosphate <=> Orthophosphate + D-Fructose 1,6-bisphosphate (R00764, EC 2.7.1.90). Catalysed by ATP-dependent phosphofructokinase / diphosphate-dependent phosphofructokinase: pfkA.
alpha-D-Glucose 6-phosphate <=> beta-D-Fructose 6-phosphate (R02740, EC 5.3.1.9). Catalysed by glucose-6-phosphate isomerase: pgi.
D-Gluconic acid => 6-Phospho-D-gluconate. ATP + D-Gluconic acid <=> ADP + 6-Phospho-D-gluconate (R01737, EC 2.7.1.12). Catalysed by gluconokinase: idnK (MXAN_0616).
D-Gluconic acid => 2-Keto-D-gluconic acid. D-Gluconic acid + FAD <=> 2-Keto-D-gluconic acid + FADH2 (R01741, EC 1.1.99.3). Catalysed by gluconate 2-dehydrogenase gamma chain: MXAN_1341.
alpha-D-Ribose 1-phosphate <=> D-Ribose 5-phosphate (R01057, EC 5.4.2.2). Catalysed by phosphoglucomutase: pgm (MXAN_4888); phosphomannomutase / phosphoglucomutase: algC (MXAN_6499).
2-Deoxy-D-ribose 5-phosphate <=> D-Glyceraldehyde 3-phosphate. 2-Deoxy-D-ribose 5-phosphate <=> D-Glyceraldehyde 3-phosphate + Acetaldehyde (R01066, EC 4.1.2.4). Catalysed by deoxyribose-phosphate aldolase: deoC (MXAN_5719).

Other genes on the map:
MXAN_6169: oxidoreductase, zinc-binding dehydrogenase family [K22969; EC 1.1.1.47]
MXAN_0040: putative glucose 1-dehydrogenase [K22969; EC 1.1.1.47]

Compounds on the reference map, across all species:
Pyruvate; D-Glucose; D-Fructose 6-phosphate; D-Ribose 5-phosphate; D-Glyceraldehyde 3-phosphate; 5-Phospho-alpha-D-ribose 1-diphosphate; D-Ribose; 3-Phospho-D-glycerate; D-Glucono-1,5-lactone; D-Ribulose 5-phosphate; 2-Dehydro-3-deoxy-D-gluconate; beta-D-Glucose; D-Xylulose 5-phosphate; D-Gluconic acid; D-Glycerate; D-Erythrose 4-phosphate; 6-Phospho-D-gluconate; D-Fructose 1,6-bisphosphate; D-Glyceraldehyde; alpha-D-Ribose 1-phosphate; 2-Phospho-D-glycerate; alpha-D-Glucose 6-phosphate; 2-Deoxy-D-ribose 1-phosphate; 2-Deoxy-D-ribose 5-phosphate; D-Ribose 1,5-bisphosphate; beta-D-Glucose 6-phosphate; D-Ribulose 1,5-bisphosphate; 6-Phospho-2-dehydro-D-gluconate; D-Glucono-1,5-lactone 6-phosphate; Deoxyribose; Sedoheptulose; 2-Amino-2-deoxy-D-gluconate; 2-Dehydro-3-deoxy-6-phospho-D-gluconate; Sedoheptulose 7-phosphate; D-arabino-Hex-3-ulose 6-phosphate; 2-Keto-D-gluconic acid; D-Glucosaminate-6-phosphate

This pathway is Pentose phosphate pathway - Myxococcus xanthus.
KEGG pathway mxa00030
Class: Metabolism > Carbohydrate metabolism

The pentose phosphate pathway is a process of glucose turnover that produces NADPH as reducing equivalents and pentoses as essential parts of nucleotides. There are two different phases in the pathway. One is irreversible oxidative phase in which glucose-6P is converted to ribulose-5P by oxidative decarboxylation, and NADPH is generated. The other is reversible non-oxidative phase in which phosphorylated sugars are interconverted to generate xylulose-5P, ribulose-5P, and ribose-5P. Phosphoribosyl pyrophosphate (PRPP) formed from ribose-5P is an activated compound used in the biosynthesis of histidine and purine/pyrimidine nucleotides. This pathway map also shows the Entner-Doudoroff pathway where 6-P-gluconate is dehydrated and then cleaved into pyruvate and glyceraldehyde-3P.

Modules complete in this genome:
Pentose phosphate pathway (Pentose phosphate cycle) (M00004)
PRPP biosynthesis, ribose-5P => PRPP (M00005)
Pentose phosphate pathway, oxidative phase, glucose-6P => ribulose-5P (M00006)
Pentose phosphate pathway, non-oxidative phase, fructose-6P => ribose-5P (M00007)

Related pathways:
Glycolysis / Gluconeogenesis; Pentose and glucuronate interconversions; Galactose metabolism; Purine metabolism; Pyrimidine metabolism; Histidine metabolism; Glyoxylate and dicarboxylate metabolism; Vitamin B6 metabolism
